Protein lipoylation via endogenous pathway in Aspergillus brasiliensis CBS 101740

Class: Protein modification. Proteins placed by automatic annotation (unreviewed entries).

Sub-pathway: protein N(6)-(lipoyl)lysine from octanoyl-[acyl-carrier-protein]
Step 1 of 2: lipoyl(octanoyl) transferase (EC 2.3.1.181). Genes: ASPBRDRAFT_112582 (A0A1L9V2W4)
  octanoyl-[ACP] + L-lysyl-[protein] = N(6)-octanoyl-L-lysyl-[protein] + holo-[ACP] + H(+) [RHEA:17665]
Step 2 of 2: lipoyl synthase (EC 2.8.1.8). Genes: ASPBRDRAFT_51026 (A0A1L9V2T9)
  [[Fe-S] cluster scaffold protein carrying a second [4Fe-4S](2+) cluster] + N(6)-octanoyl-L-lysyl-[protein] + 2 oxidized [2Fe-2S]-[ferredoxin] + 2 S-adenosyl-L-methionine + 4 H(+) = [[Fe-S] cluster scaffold protein] + N(6)-[(R)-dihydrolipoyl]-L-lysyl-[protein] + 4 Fe(3+) + 2 hydrogen sulfide + 2 5'-deoxyadenosine + 2 L-methionine + 2 reduced [2Fe-2S]-[ferredoxin] [RHEA:16585]
